# Fructose and mannose metabolism - Corynebacterium yudongzhengii
KEGG pathway cyz00051
Organism: Corynebacterium yudongzhengii (Prokaryotes > Bacteria > Actinomycetota > Corynebacterium)
Derived from the reference map by orthology, which does not show that the pathway is active here.
Class: Metabolism > Carbohydrate metabolism

GDP-Man biosynthesis, Fru-6P => GDP-Man (module M01000, complete in this genome)
Step 1: D-Fructose 6-phosphate <=> D-Mannose 6-phosphate. D-Mannose 6-phosphate <=> D-Fructose 6-phosphate (R00772, EC 5.3.1.8). Catalysed by mannose-6-phosphate isomerase: manA (C3B44_02675).
Step 2: D-Mannose 6-phosphate <=> D-Mannose 1-phosphate (R01818, EC 5.4.2.8). Catalysed by phosphomannomutase: C3B44_02665, C3B44_04225.
Step 3: D-Mannose 1-phosphate => GDP-mannose. GTP + D-Mannose 1-phosphate <=> Diphosphate + GDP-mannose (R00885, EC 2.7.7.13). Catalysed by mannose-1-phosphate guanylyltransferase: C3B44_02645.

Further reactions
D-Fructose 6-phosphate => D-Fructose 1,6-bisphosphate. ATP + D-Fructose 6-phosphate <=> ADP + D-Fructose 1,6-bisphosphate (R00756, EC 2.7.1.11). Catalysed by ATP-dependent phosphofructokinase / diphosphate-dependent phosphofructokinase: C3B44_06645.
D-Fructose 1,6-bisphosphate => D-Fructose 6-phosphate. D-Fructose 1,6-bisphosphate + H2O <=> D-Fructose 6-phosphate + Orthophosphate (R00762, EC 3.1.3.11). Catalysed by fructose-1,6-bisphosphatase II: glpX (C3B44_07470).
D-Fructose 6-phosphate <=> D-Fructose 1,6-bisphosphate. Diphosphate + D-Fructose 6-phosphate <=> Orthophosphate + D-Fructose 1,6-bisphosphate (R00764, EC 2.7.1.90). Catalysed by ATP-dependent phosphofructokinase / diphosphate-dependent phosphofructokinase: C3B44_06645.
D-Fructose 1,6-bisphosphate <=> D-Glyceraldehyde 3-phosphate. D-Fructose 1,6-bisphosphate <=> Glycerone phosphate + D-Glyceraldehyde 3-phosphate (R01068, EC 4.1.2.13). Catalysed by fructose-bisphosphate aldolase, class II: C3B44_09075, C3B44_10405.
D-Glyceraldehyde 3-phosphate <=> Glycerone phosphate (R01015, EC 5.3.1.1). Catalysed by triosephosphate isomerase (TIM): C3B44_05355.
D-Fructose 1-phosphate <=> Glycerone phosphate + D-Glyceraldehyde (R02568, EC 4.1.2.13). Catalysed by fructose-bisphosphate aldolase, class II: C3B44_09075, C3B44_10405.
D-Fructose 1-phosphate => D-Fructose 1,6-bisphosphate. ATP + D-Fructose 1-phosphate <=> ADP + D-Fructose 1,6-bisphosphate (R13203, EC 2.7.1.56). Catalysed by 1-phosphofructokinase: C3B44_04730.
D-Fructose => D-Fructose 1-phosphate. Protein N(pi)-phospho-L-histidine + D-Fructose <=> Protein histidine + D-Fructose 1-phosphate (R03232, EC 2.7.1.202). Catalysed by fructose PTS system EIIBC or EIIC component: C3B44_04725.
D-Allose 6-phosphate <=> D-Allulose 6-phosphate (R09030, EC 5.3.1.6). Catalysed by ribose 5-phosphate isomerase B: C3B44_09230.

Compounds on the reference map, across all species
D-Fructose 6-phosphate; D-Fructose; GDP-mannose; Glycerone phosphate; D-Glyceraldehyde 3-phosphate; D-Mannose; (S)-Lactate; L-Sorbose; alpha-D-Glucose; D-Mannose 6-phosphate; GDP-L-fucose; D-Fructose 1,6-bisphosphate; Mannitol; (S)-Lactaldehyde; Mannan; L-Rhamnose; D-Glyceraldehyde; D-Mannose 1-phosphate; D-Mannitol 1-phosphate; beta-D-Fructose 2,6-bisphosphate; D-Sorbitol; L-Rhamnulose; GDP-D-mannuronate; L-Fucose; D-Fructose 1-phosphate; Sorbitol 6-phosphate; L-Fuculose 1-phosphate; L-Rhamnulose 1-phosphate; GDP-4-dehydro-6-deoxy-D-mannose; Fructan; D-Allose; L-Fuconate; L-Fuculose; (Alginate)n; L-Rhamnonate; L-Rhamnofuranose; 1,4-beta-D-Mannan; Sorbose 1-phosphate; D-Allose 6-phosphate; GDP-6-deoxy-D-talose; L-Fucose 1-phosphate; L-Rhamnono-1,4-lactone; GDP-6-deoxy-D-mannose; beta-D-Fructose 2-phosphate; 2-Dehydro-3-deoxy-L-fuconate; 2-Dehydro-3-deoxy-L-rhamnonate; (beta-D-Mannuronate)n; Oligouronide with 4-deoxy-alpha-L-erythro-hex-4-enopyranuronosyl group; ADP-mannose; 2-(alpha-D-Mannosyl)-3-phosphoglycerate; 2-O-(alpha-D-Mannosyl)-D-glycerate; L-Fucono-1,5-lactone; D-Allulose 6-phosphate; 2,4-Diketo-3-deoxy-L-fuconate; alpha-L-Fucopyranose; beta-L-Fucopyranose

Modules complete in this genome
GDP-Man biosynthesis, Fru-6P => GDP-Man (M01000)

Related pathways
Glycolysis / Gluconeogenesis; Galactose metabolism; Amino sugar and nucleotide sugar metabolism; Pyruvate metabolism
